Proteasome - Streptomyces formicae
KEGG pathway sfk03050
Organism: Streptomyces formicae (Prokaryotes > Bacteria > Actinomycetota > Streptomyces)
Projected from a reference pathway through KEGG orthologs, so not all of it need apply to this organism.
Class: Genetic Information Processing > Folding, sorting and degradation

[Genes]
- KY5_1450c: Bacterial proteasome-activating AAA-ATPase (PAN) [K13527]
- KY5_1445c: Proteasome subunit alpha, bacterial [K03432; EC 3.4.25.1]
- KY5_1446c: Proteasome subunit beta, bacterial [K03433; EC 3.4.25.1]
